A KEGG organism pathway
Organism: Porphyromonas sp. oral taxon 275 (Prokaryotes > Bacteria > Bacteroidota > Porphyromonas)
The steps and any description are KEGG's general ones. This genome's genes are matched to them by orthology.

## Genes
mfd (J4862_01565): transcription-repair coupling factor [K03723; EC 5.6.2.4]
uvrA (J4862_01210): excinuclease ABC subunit UvrA [K03701]
uvrA (J4862_03125): excinuclease ABC subunit UvrA [K03701]
uvrB (J4862_06695): excinuclease ABC subunit UvrB [K03702]
J4862_05055: excinuclease ABC subunit C [K03703]
J4862_01480: UvrD-helicase domain-containing protein [K03657; EC 5.6.2.4]
polA (J4862_00840): DNA polymerase I [K02335; EC 2.7.7.7]
ligA (J4862_03930): NAD-dependent DNA ligase LigA [K01972; EC 6.5.1.2]

Name of this pathway: Nucleotide excision repair - Porphyromonas sp. oral taxon 275
KEGG pathway porp03420
Class: Genetic Information Processing > Replication and repair

Nucleotide excision repair (NER) is a mechanism to recognize and repair bulky DNA damage caused by compounds, environmental carcinogens, and exposure to UV-light. In humans hereditary defects in the NER pathway are linked to at least three diseases: xeroderma pigmentosum (XP), Cockayne syndrome (CS), and trichothiodystrophy (TTD). The repair of damaged DNA involves at least 30 polypeptides within two different sub-pathways of NER known as transcription-coupled repair (TCR-NER) and global genome repair (GGR-NER). TCR refers to the expedited repair of lesions located in the actively transcribed strand of genes by RNA polymerase II (RNAP II). In GGR-NER the first step of damage recognition involves XPC-hHR23B complex together with XPE complex (in prokaryotes, uvrAB complex). The following steps of GGR-NER and TCR-NER are similar.
